Fructose and mannose metabolism - Escherichia coli BL21(DE3)
KEGG pathway ebe00051
Organism: Escherichia coli BL21(DE3) (Prokaryotes > Bacteria > Enterobacteria > Escherichia)
The steps and any description are KEGG's general ones. This genome's genes are matched to them by orthology.
Class: Metabolism > Carbohydrate metabolism

GDP-Man biosynthesis, Fru-6P => GDP-Man (module M01000, complete in this genome):
(1) D-Fructose 6-phosphate <=> D-Mannose 6-phosphate. D-Mannose 6-phosphate <=> D-Fructose 6-phosphate (R00772, EC 5.3.1.8). Catalysed by mannose-6-phosphate isomerase: manA (B21_01572).
(2) D-Mannose 6-phosphate <=> D-Mannose 1-phosphate (R01818, EC 5.4.2.8). Catalysed by phosphomannomutase: ybl87 (B21_01919), cpsG (B21_01943).
(3) D-Mannose 1-phosphate => GDP-mannose. GTP + D-Mannose 1-phosphate <=> Diphosphate + GDP-mannose (R00885, EC 2.7.7.13). Catalysed by mannose-1-phosphate guanylyltransferase: ybl88 (B21_01920), cpsB (B21_01944).

GDP-L-Fuc biosynthesis, GDP-Man => GDP-L-Fuc (module M01016, complete in this genome):
(1) GDP-mannose => GDP-4-dehydro-6-deoxy-D-mannose. GDP-mannose <=> GDP-4-dehydro-6-deoxy-D-mannose + H2O (R00888, EC 4.2.1.47). Catalysed by GDPmannose 4,6-dehydratase: gmd (B21_01948).
(2) GDP-4-dehydro-6-deoxy-D-mannose => GDP-L-fucose. GDP-L-fucose + NADP+ <=> GDP-4-dehydro-6-deoxy-D-mannose + NADPH + H+ (R05692, EC 1.1.1.271). Catalysed by GDP-L-fucose synthase: fcl (B21_01947).

Further reactions:
  D-Fructose => D-Fructose 6-phosphate. ATP + D-Fructose <=> ADP + D-Fructose 6-phosphate (R00760, EC 2.7.1.4). Catalysed by fructokinase: mak (B21_00347).
  D-Fructose 6-phosphate => D-Fructose 1,6-bisphosphate. ATP + D-Fructose 6-phosphate <=> ADP + D-Fructose 1,6-bisphosphate (R00756, EC 2.7.1.11). Catalysed by 6-phosphofructokinase 1: pfkA (B21_03750); 6-phosphofructokinase 2: pfkB (B21_01680).
  D-Fructose 1,6-bisphosphate => D-Fructose 6-phosphate. D-Fructose 1,6-bisphosphate + H2O <=> D-Fructose 6-phosphate + Orthophosphate (R00762, EC 3.1.3.11). Catalysed by fructose-1,6-bisphosphatase II: yggF (B21_02724), glpX (B21_03759); fructose-1,6-bisphosphatase I: fbp (B21_04064).
  D-Fructose 1,6-bisphosphate <=> D-Glyceraldehyde 3-phosphate. D-Fructose 1,6-bisphosphate <=> Glycerone phosphate + D-Glyceraldehyde 3-phosphate (R01068, EC 4.1.2.13). Catalysed by fructose-bisphosphate aldolase, class II: fbaA (B21_02719); fructose-bisphosphate aldolase, class I: fbaB (B21_01989).
  D-Glyceraldehyde 3-phosphate <=> Glycerone phosphate (R01015, EC 5.3.1.1). Catalysed by triosephosphate isomerase (TIM): tpiA (B21_03753).
  D-Fructose 1-phosphate <=> Glycerone phosphate + D-Glyceraldehyde (R02568, EC 4.1.2.13). Catalysed by fructose-bisphosphate aldolase, class II: fbaA; fructose-bisphosphate aldolase, class I: fbaB.
  D-Fructose 1-phosphate => D-Fructose 1,6-bisphosphate. ATP + D-Fructose 1-phosphate <=> ADP + D-Fructose 1,6-bisphosphate (R13203, EC 2.7.1.56). Catalysed by 1-phosphofructokinase: fruK (B21_02056).
  D-Fructose => D-Fructose 1-phosphate. Protein N(pi)-phospho-L-histidine + D-Fructose <=> Protein histidine + D-Fructose 1-phosphate (R03232, EC 2.7.1.202). Catalysed by fructose PTS system EIIBC or EIIC component: fruA (B21_02055).
  D-Mannose => D-Mannose 6-phosphate. Protein N(pi)-phospho-L-histidine + D-Mannose <=> Protein histidine + D-Mannose 6-phosphate (R02630, EC 2.7.1.191). Catalysed by mannose PTS system EIIAB component: manX (B21_01775); mannose PTS system EIIC component: manY (B21_01776); mannose PTS system EIID component: manZ (B21_01777).
  L-Rhamnose <=> L-Rhamnulose (R02437, EC 5.3.1.14). Catalysed by L-rhamnose isomerase: rhaA (B21_03738).
  L-Rhamnulose => L-Rhamnulose 1-phosphate. ATP + L-Rhamnulose <=> ADP + L-Rhamnulose 1-phosphate (R03014, EC 2.7.1.5). Catalysed by rhamnulokinase: rhaB (B21_03739).
  L-Rhamnulose 1-phosphate => (S)-Lactaldehyde + Glycerone phosphate. L-Rhamnulose 1-phosphate <=> Glycerone phosphate + (S)-Lactaldehyde (R02263, EC 4.1.2.19). Catalysed by rhamnulose-1-phosphate aldolase: rhaD (B21_03737).
  L-Rhamnonate => 2-Dehydro-3-deoxy-L-rhamnonate. L-Rhamnonate <=> 2-Dehydro-3-deoxy-L-rhamnonate + H2O (R03774, EC 4.2.1.90). Catalysed by L-rhamnonate dehydratase: yfaW (B21_02132).
  2-Dehydro-3-deoxy-L-rhamnonate => (S)-Lactaldehyde. 2-Dehydro-3-deoxy-L-rhamnonate <=> (S)-Lactaldehyde + Pyruvate (R02261, EC 4.1.2.53). Catalysed by 2-dehydro-3-deoxy-L-rhamnonate aldolase: yfaU (B21_02130).
  D-Sorbitol <=> D-Fructose. D-Sorbitol + NAD+ <=> D-Fructose + NADH + H+ (R00875, EC 1.1.1.14). Catalysed by L-iditol 2-dehydrogenase: ydjJ (B21_01731).
  alpha-D-Glucose <=> D-Fructose (R00878, EC 5.3.1.5). Catalysed by xylose isomerase: xylA (B21_03368).
  D-Sorbitol => Sorbitol 6-phosphate. Protein N(pi)-phospho-L-histidine + D-Sorbitol <=> Protein histidine + Sorbitol 6-phosphate (R05820, EC 2.7.1.198). Catalysed by glucitol/sorbitol PTS system EIIA component: srlB (B21_02519); glucitol/sorbitol PTS system EIIB component: srlE (B21_02518); glucitol/sorbitol PTS system EIIC component: srlA (B21_02517).
  Sorbitol 6-phosphate <=> Sorbose 1-phosphate. Sorbitol 6-phosphate + NADP+ <=> Sorbose 1-phosphate + NADPH + H+ (R03234, EC 1.1.1.-). Catalysed by L-sorbose 1-phosphate reductase: yggP (B21_02725).
  Sorbitol 6-phosphate <=> D-Fructose 6-phosphate. Sorbitol 6-phosphate + NAD+ <=> D-Fructose 6-phosphate + NADH + H+ (R07133, EC 1.1.1.140). Catalysed by sorbitol-6-phosphate 2-dehydrogenase: srlD (B21_02520).
  L-Fucose <=> L-Fuculose (R03163, EC 5.3.1.25, 5.3.1.3). Catalysed by L-fucose/D-arabinose isomerase: fucI (B21_02614).
  L-Fuculose => L-Fuculose 1-phosphate. ATP + L-Fuculose <=> ADP + L-Fuculose 1-phosphate (R03241, EC 2.7.1.51). Catalysed by L-fuculokinase: fucK (B21_02615).
  D-Allose => D-Allose 6-phosphate. ATP + D-Allose <=> ADP + D-Allose 6-phosphate (R03576, EC 2.7.1.55). Catalysed by allose kinase: alsK (B21_03916).
  D-Allose 6-phosphate <=> D-Allulose 6-phosphate (R09030, EC 5.3.1.6). Catalysed by ribose 5-phosphate isomerase B: rpiB (B21_03922).
  D-Allulose 6-phosphate <=> D-Fructose 6-phosphate (R09031, EC 5.1.3.-). Catalysed by D-allulose-6-phosphate 3-epimerase: alsE (B21_03917).
  alpha-L-Fucopyranose <=> beta-L-Fucopyranose (R10764, EC 5.1.3.29). Catalysed by L-fucose mutarotase: fucU (B21_02616).
  D-Mannitol 1-phosphate <=> D-Fructose 6-phosphate. D-Mannitol 1-phosphate + NAD+ <=> D-Fructose 6-phosphate + NADH + H+ (R00758, EC 1.1.1.17). Catalysed by mannitol-1-phosphate 5-dehydrogenase: mtlD (B21_03406).
  D-Mannitol 1-phosphate <=> Mannitol. D-Mannitol 1-phosphate + H2O <=> Mannitol + Orthophosphate (R02167, EC 3.1.3.22). Catalysed by mannitol-1-/sugar-/sorbitol-6-phosphatase: yfbT (B21_02178); mannitol-1-/sugar-/sorbitol-6-/2-deoxyglucose-6-phosphatase: yniC (B21_01684).
  Mannitol => D-Mannitol 1-phosphate. Protein N(pi)-phospho-L-histidine + Mannitol <=> Protein histidine + D-Mannitol 1-phosphate (R02704, EC 2.7.1.197). Catalysed by mannitol PTS system EIIA component: cmtB (B21_02727); mannitol PTS system EIICBA or EIICB component: cmtA (B21_02726), mtlA (B21_03405).

Compounds on the reference map, across all species:
D-Fructose 6-phosphate; D-Fructose; GDP-mannose; Glycerone phosphate; D-Glyceraldehyde 3-phosphate; D-Mannose; (S)-Lactate; L-Sorbose; alpha-D-Glucose; D-Mannose 6-phosphate; GDP-L-fucose; D-Fructose 1,6-bisphosphate; Mannitol; (S)-Lactaldehyde; Mannan; L-Rhamnose; D-Glyceraldehyde; D-Mannose 1-phosphate; D-Mannitol 1-phosphate; beta-D-Fructose 2,6-bisphosphate; D-Sorbitol; L-Rhamnulose; GDP-D-mannuronate; L-Fucose; D-Fructose 1-phosphate; Sorbitol 6-phosphate; L-Fuculose 1-phosphate; L-Rhamnulose 1-phosphate; GDP-4-dehydro-6-deoxy-D-mannose; Fructan; D-Allose; L-Fuconate; L-Fuculose; (Alginate)n; L-Rhamnonate; L-Rhamnofuranose; 1,4-beta-D-Mannan; Sorbose 1-phosphate; D-Allose 6-phosphate; GDP-6-deoxy-D-talose; L-Fucose 1-phosphate; L-Rhamnono-1,4-lactone; GDP-6-deoxy-D-mannose; beta-D-Fructose 2-phosphate; 2-Dehydro-3-deoxy-L-fuconate; 2-Dehydro-3-deoxy-L-rhamnonate; (beta-D-Mannuronate)n; Oligouronide with 4-deoxy-alpha-L-erythro-hex-4-enopyranuronosyl group; ADP-mannose; 2-(alpha-D-Mannosyl)-3-phosphoglycerate; 2-O-(alpha-D-Mannosyl)-D-glycerate; L-Fucono-1,5-lactone; D-Allulose 6-phosphate; 2,4-Diketo-3-deoxy-L-fuconate; beta-L-Fucopyranose

Modules complete in this genome:
  GDP-L-Fuc biosynthesis, GDP-Man => GDP-L-Fuc (M01016)
  GDP-Man biosynthesis, Fru-6P => GDP-Man (M01000)

Related pathways:
  Glycolysis / Gluconeogenesis; Galactose metabolism; Ascorbate and aldarate metabolism; Amino sugar and nucleotide sugar metabolism; Pyruvate metabolism
